EMBL GEMs Jatrophihabitans endophyticus DSM 45627: Folate Metabolism
Organism: Jatrophihabitans endophyticus DSM 45627
13 reactions and 14 genes.
The model file names no subsystems; reactions are grouped by the subsystem or pathway that their identifiers have in BiGG, VMH, KEGG or MetaCyc, so a group may be only a fragment of its pathway.

- Glycolaldehyde + H2O + NAD+ -> Glycolate + 2 H+ + NADH in the cytosol. Glycolaldehyde dehydrogenase (EC 1.2.1.21), encoded by WP_073387282.1 or WP_084181246.1.
- ATP + 2 Amino 4 hydroxy 6 hydroxymethyl 7 8 dihydropteridine -> AMP + H+ + 2 Amino 4 hydroxy 6 hydroxymethyl 7 8 dihydropteridine diphosphate in the cytosol. 2-amino-4-hydroxy-6-hydroxymethyldihydropteridine diphosphokinase, encoded by WP_073391654.1.
- 4-Aminobenzoate + 2 Amino 4 hydroxy 6 hydroxymethyl 7 8 dihydropteridine diphosphate -> Dihydropteroate + Diphosphate in the cytosol. Dihydropteroate synthase (EC 2.5.1.15), encoded by WP_073391931.1 or WP_073392496.1.
- 5-Formyltetrahydrofolate + H+ -> H2O + 5,10-Methenyltetrahydrofolate in the cytosol. Aminomethyltransferase (EC 2.1.2.10), encoded by WP_073390281.1 or WP_084181605.1.
- H2O + 5,10-Methenyltetrahydrofolate <-> 10-Formyltetrahydrofolate + H+ in the cytosol. Methenyltetrahydrofolate cyclohydrolase (EC 3.5.4.9), encoded by WP_073387379.1.
- 10-Formyltetrahydrofolate + H2O -> Formate + H+ + 5,6,7,8-Tetrahydrofolate in the cytosol. Formyltetrahydrofolate deformylase (EC 3.5.1.10), encoded by WP_073390989.1.
- Glycine + NAD+ + 5,6,7,8-Tetrahydrofolate -> CO2 + 5,10-Methylenetetrahydrofolate + NADH + Ammonium in the cytosol. Glycine Cleavage System (EC 2.1.2.10), encoded by WP_073390882.1.
- 5,10-Methylenetetrahydrofolate + NADP+ <-> 5,10-Methenyltetrahydrofolate + NADPH in the cytosol. Methylenetetrahydrofolate dehydrogenase (NADP) (EC 1.5.1.5), encoded by WP_073387379.1.
- H2O + 5,10-Methenyltetrahydrofolate -> 5-Formyltetrahydrofolate + H+ in the cytosol. Tetrahydrofolate aminomethyltransferase (EC 2.1.2.10), encoded by WP_073392253.1.
- 5,10-Methylenetetrahydrofolate + NAD+ -> 5,10-Methenyltetrahydrofolate + NADH in the cytosol. Methylenetetrahydrofolate dehydrogenase  NAD (EC 1.5.1.15), encoded by WP_073387379.1.
- 2 H+ + 5,10-Methylenetetrahydrofolate + NADH -> 5-Methyltetrahydrofolate + NAD+ in the cytosol. 5,10-methylenetetrahydrofolate reductase (NADH) (EC 1.5.1.20), encoded by WP_073390408.1.
- H+ + 5,10-Methylenetetrahydrofolate + NADH -> 5-Methyltetrahydrofolate + NAD+ in the cytosol. 5,10-methylenetetrahydrofolate reductase (NADH) (EC 1.5.1.20), encoded by WP_073390408.1.
- 2 H+ + 5,10-Methylenetetrahydrofolate + NADPH -> 5-Methyltetrahydrofolate + NADP+ in the cytosol. 5 10 methylenetetrahydrofolatereductase  NADPH (EC 1.5.1.20), encoded by WP_073386136.1 or WP_073390408.1 or WP_073391527.1.

Genes: WP_073391931.1, WP_073392496.1, WP_073390281.1, WP_084181605.1, WP_073390989.1, WP_073387282.1, WP_084181246.1, WP_073390882.1, WP_073391654.1, WP_073387379.1, WP_073390408.1, WP_073386136.1, WP_073391527.1, WP_073392253.1